L-arginine biosynthesis in Anaerobacillus alkaliphilus

Class: Amino-acid biosynthesis. Proteins placed by automatic annotation (unreviewed entries).

Sub-pathway: N(2)-acetyl-L-ornithine from L-glutamate
Step 1 of 4: amino-acid N-acetyltransferase (EC 2.3.1.1); glutamate N-acetyltransferase (EC 2.3.1.35). Genes: argJ (DS745_18285, A0A4Q0VP97)
  L-glutamate + acetyl-CoA = N-acetyl-L-glutamate + CoA + H(+) [RHEA:24292]
  N(2)-acetyl-L-ornithine + L-glutamate = N-acetyl-L-glutamate + L-ornithine [RHEA:15349]
Step 2 of 4: acetylglutamate kinase (EC 2.7.2.8). Genes: argB (DS745_18280, A0A4Q0VQ90)
  N-acetyl-L-glutamate + ATP = N-acetyl-L-glutamyl 5-phosphate + ADP [RHEA:14629]
Step 3 of 4: N-acetyl-gamma-glutamyl-phosphate reductase (EC 1.2.1.38). Genes: argC (DS745_18290, A0A4Q0VPG0)
  N-acetyl-L-glutamate 5-semialdehyde + phosphate + NADP(+) = N-acetyl-L-glutamyl 5-phosphate + NADPH + H(+) [RHEA:21588]
Step 4 of 4: acetylornithine transaminase (EC 2.6.1.11). Genes: argD (DS745_18275, A0A4Q0VS84)
  N(2)-acetyl-L-ornithine + 2-oxoglutarate = N-acetyl-L-glutamate 5-semialdehyde + L-glutamate [RHEA:18049]

Sub-pathway: carbamoyl phosphate from bicarbonate
Step 1 of 1: carbamoyl-phosphate synthase (glutamine-hydrolyzing) (EC 6.3.5.5). Genes: carA (DS745_18270, A0A4Q0VQ31), carA (DS745_17165, A0A4Q0VQ92)
  hydrogencarbonate + L-glutamine + 2 ATP + H2O = carbamoyl phosphate + L-glutamate + 2 ADP + phosphate + 2 H(+) [RHEA:18633]
  L-glutamine + H2O = L-glutamate + NH4(+) [RHEA:15889]
Step 1 of 1: carbamoyl-phosphate synthase (glutamine-hydrolyzing) (EC 6.3.5.5); carbamoyl-phosphate synthase (ammonia) (EC 6.3.4.16). Genes: carB (DS745_17160, A0A4Q0VNU1), carB (DS745_18265, A0A4Q0VPU8)
  hydrogencarbonate + L-glutamine + 2 ATP + H2O = carbamoyl phosphate + L-glutamate + 2 ADP + phosphate + 2 H(+) [RHEA:18633]
  hydrogencarbonate + NH4(+) + 2 ATP = carbamoyl phosphate + 2 ADP + phosphate + 2 H(+) [RHEA:18029]

Sub-pathway: L-arginine from L-ornithine and carbamoyl phosphate
Step 2 of 3: argininosuccinate synthase (EC 6.3.4.5). Genes: argG (DS745_19700, A0A4Q0VRK1)
  L-citrulline + L-aspartate + ATP = 2-(N(omega)-L-arginino)succinate + AMP + diphosphate + H(+) [RHEA:10932]
Step 3 of 3: argininosuccinate lyase (EC 4.3.2.1). Genes: argH (DS745_19695, A0A4Q0VPY5)
  2-(N(omega)-L-arginino)succinate = fumarate + L-arginine [RHEA:24020]

Not placed at a step:
Other members. Genes: argR (DS745_15015, A0A4Q0VRM0)
